Organism: Photobacterium andalusiense. Proteins placed by automatic annotation (unreviewed entries).

Sub-pathway: UMP from uridine
Step 1 of 1: uridine/cytidine kinase (EC 2.7.1.48). Genes: udk (PAND9192_02470, A0A1Y6MLQ3)
  uridine + ATP = UMP + ADP + H(+) [RHEA:16825]
  cytidine + ATP = CMP + ADP + H(+) [RHEA:24674]

Sub-pathway: uracil from uridine (phosphorylase route)
Step 1 of 1: uridine phosphorylase (EC 2.4.2.3); pyrimidine-nucleoside phosphorylase (EC 2.4.2.2). Genes: udp (PAND9192_02512, A0A1Y6MI28)
  uridine + phosphate = alpha-D-ribose 1-phosphate + uracil [RHEA:24388]

Sub-pathway: UMP from uracil
Step 1 of 1: uracil phosphoribosyltransferase (EC 2.4.2.9). Genes: upp (PAND9192_03860, A0A1Y6MQD5)
  UMP + diphosphate = 5-phospho-alpha-D-ribose 1-diphosphate + uracil [RHEA:13017]

Pathway: UMP biosynthesis via salvage pathway (pyrimidine metabolism) in Photobacterium andalusiense.
